# Cytoskeleton organisation > actin and tubulin folding > CCT chaperonin folding complex > subunit beta (CCT2)

Organism: Aquilegia oxysepala
Source: MapMan bin assignment (PLAZA 5.0)

Genes assigned to this bin (2):
- Aqoxy6G01859
- Aqoxy7G00805

Identifier: 20.3.1.2
Parent bin: Cytoskeleton organisation > actin and tubulin folding > CCT chaperonin folding complex
